Peptidoglycan biosynthesis in Ewingella americana ATCC 33852

Class: Cell wall biogenesis. Proteins placed by automatic annotation (unreviewed entries).

Member: D-alanine--D-alanine ligase (EC 6.3.2.4). Genes: ddl (GEAM_0874, A0A085GL09), ddl (GEAM_0277, A0A085GQ06)
  2 D-alanine + ATP = D-alanyl-D-alanine + ADP + phosphate + H(+) [RHEA:11224]
Member: UDP-N-acetylmuramate dehydrogenase (EC 1.3.1.98). Genes: murB (GEAM_3912, A0A085G307)
  UDP-N-acetyl-alpha-D-muramate + NADP(+) = UDP-N-acetyl-3-O-(1-carboxyvinyl)-alpha-D-glucosamine + NADPH + H(+) [RHEA:12248]
Member: glutamate racemase (EC 5.1.1.3). Genes: murI (GEAM_3792, A0A085G413)
  L-glutamate = D-glutamate [RHEA:12813]
Member: UDP-N-acetylmuramoyl-L-alanine--D-glutamate ligase (EC 6.3.2.9). Genes: murD (GEAM_0273, A0A085GQ02)
  UDP-N-acetyl-alpha-D-muramoyl-L-alanine + D-glutamate + ATP = UDP-N-acetyl-alpha-D-muramoyl-L-alanyl-D-glutamate + ADP + phosphate + H(+) [RHEA:16429]
Member: UDP-N-acetylglucosamine 1-carboxyvinyltransferase (EC 2.5.1.7). Genes: murA (GEAM_0084, A0A085GPG7)
  phosphoenolpyruvate + UDP-N-acetyl-alpha-D-glucosamine = UDP-N-acetyl-3-O-(1-carboxyvinyl)-alpha-D-glucosamine + phosphate [RHEA:18681]
Member: UDP-N-acetylmuramate--L-alanine ligase (EC 6.3.2.8). Genes: murC (GEAM_0276, A0A085GQ05)
  UDP-N-acetyl-alpha-D-muramate + L-alanine + ATP = UDP-N-acetyl-alpha-D-muramoyl-L-alanine + ADP + phosphate + H(+) [RHEA:23372]
Member: UDP-N-acetylmuramoyl-L-alanyl-D-glutamate--2,6-diaminopimelate ligase (EC 6.3.2.13). Genes: murE (GEAM_0270, A0A085GPZ9)
  UDP-N-acetyl-alpha-D-muramoyl-L-alanyl-D-glutamate + meso-2,6-diaminopimelate + ATP = UDP-N-acetyl-alpha-D-muramoyl-L-alanyl-gamma-D-glutamyl-meso-2,6-diaminopimelate + ADP + phosphate + H(+) [RHEA:23676]
Member: peptidoglycan glycosyltransferase (EC 2.4.99.28). Genes: GEAM_3425 (A0A085G567), pbpC (GEAM_2480, A0A085G8S1), mrdB (GEAM_0721, A0A085GL74), mrcB (GEAM_0335, A0A085GNS5), mtgA (GEAM_0098, A0A085GPI1), ftsW (GEAM_0274, A0A085GQ03)
  [GlcNAc-(1->4)-Mur2Ac(oyl-L-Ala-gamma-D-Glu-L-Lys-D-Ala-D-Ala)](n)-di-trans,octa-cis-undecaprenyl diphosphate + beta-D-GlcNAc-(1->4)-Mur2Ac(oyl-L-Ala-gamma-D-Glu-L-Lys-D-Ala-D-Ala)-di-trans,octa-cis-undecaprenyl diphosphate = [GlcNAc-(1->4)-Mur2Ac(oyl-L-Ala-gamma-D-Glu-L-Lys-D-Ala-D-Ala)](n+1)-di-trans,octa-cis-undecaprenyl diphosphate + di-trans,octa-cis-undecaprenyl diphosphate + H(+) [RHEA:23708]
Member: UDP-N-acetylmuramoyl-tripeptide--D-alanyl-D-alanine ligase (EC 6.3.2.10). Genes: murF (GEAM_0271, A0A085GQ00)
  D-alanyl-D-alanine + UDP-N-acetyl-alpha-D-muramoyl-L-alanyl-gamma-D-glutamyl-meso-2,6-diaminopimelate + ATP = UDP-N-acetyl-alpha-D-muramoyl-L-alanyl-gamma-D-glutamyl-meso-2,6-diaminopimeloyl-D-alanyl-D-alanine + ADP + phosphate + H(+) [RHEA:28374]
Member: phospho-N-acetylmuramoyl-pentapeptide-transferase (EC 2.7.8.13). Genes: mraY (GEAM_0272, A0A085GQ01)
  UDP-N-acetyl-alpha-D-muramoyl-L-alanyl-gamma-D-glutamyl-meso-2,6-diaminopimeloyl-D-alanyl-D-alanine + di-trans,octa-cis-undecaprenyl phosphate = di-trans,octa-cis-undecaprenyl diphospho-N-acetyl-alpha-D-muramoyl-L-alanyl-D-glutamyl-meso-2,6-diaminopimeloyl-D-alanyl-D-alanine + UMP [RHEA:28386]
Member: undecaprenyldiphospho-muramoylpentapeptide beta-N-acetylglucosaminyltransferase (EC 2.4.1.227). Genes: murG (GEAM_0275, A0A085GQ04)
  di-trans,octa-cis-undecaprenyl diphospho-N-acetyl-alpha-D-muramoyl-L-alanyl-D-glutamyl-meso-2,6-diaminopimeloyl-D-alanyl-D-alanine + UDP-N-acetyl-alpha-D-glucosamine = di-trans,octa-cis-undecaprenyl diphospho-[N-acetyl-alpha-D-glucosaminyl-(1->4)]-N-acetyl-alpha-D-muramoyl-L-alanyl-D-glutamyl-meso-2,6-diaminopimeloyl-D-alanyl-D-alanine + UDP + H(+) [RHEA:31227]
Other members. Genes: ftsI (GEAM_2360, A0A085G9J7), GEAM_2045 (A0A085GAH8), mviN (GEAM_1830, A0A085GBV0), GEAM_1589 (A0A085GEB5), GEAM_1455 (A0A085GFR2), GEAM_1244 (A0A085GHH9), GEAM_1049 (A0A085GJH1), GEAM_0719 (A0A085GL72), mrdA (GEAM_0722, A0A085GL75), mrdA (GEAM_0631, A0A085GM12), GEAM_0538 (A0A085GMR6), ftsI (GEAM_0269, A0A085GPZ8)
